Pathway: Glyoxylate and dicarboxylate metabolism - Fulvia fulva
KEGG pathway ffu00630
Organism: Fulvia fulva (Eukaryotes > Fungi > Ascomycetes > Dothideomycetes)
Derived from the reference map by orthology, which does not show that the pathway is active here.
Class: Metabolism > Carbohydrate metabolism

Glyoxylate cycle (module M00012, complete in this genome)
Step 1: Acetyl-CoA + Oxaloacetate <=> Citrate. Citrate + CoA <=> Acetyl-CoA + H2O + Oxaloacetate (R00351, EC 2.3.3.1). Catalysed by citrate synthase: CLAFUR5_03437, CLAFUR5_00333.
Step 2: Citrate <=> cis-Aconitate. Citrate <=> cis-Aconitate + H2O (R01325, EC 4.2.1.3). Catalysed by aconitate hydratase: CLAFUR5_12866.
Step 3: cis-Aconitate <=> Isocitrate. Isocitrate <=> cis-Aconitate + H2O (R01900, EC 4.2.1.3). Catalysed by aconitate hydratase: CLAFUR5_12866.
Step 4: Isocitrate => Glyoxylate. Isocitrate <=> Succinate + Glyoxylate (R00479, EC 4.1.3.1). Catalysed by isocitrate/methylisocitrate lyase: CLAFUR5_04397, CLAFUR5_00332.
Step 5: Acetyl-CoA + Glyoxylate <=> (S)-Malate. (S)-Malate + CoA <=> Acetyl-CoA + H2O + Glyoxylate (R00472, EC 2.3.3.9). Catalysed by malate synthase: CLAFUR5_02136.
Step 6: (S)-Malate <=> Oxaloacetate. (S)-Malate + NAD+ <=> Oxaloacetate + NADH + H+ (R00342, EC 1.1.1.37). Catalysed by malate dehydrogenase: CLAFUR5_03872, CLAFUR5_06682.

Photorespiration (module M00532, partly present)
Step 1: D-Ribulose 1,5-bisphosphate => 2-Phosphoglycolate + 3-Phospho-D-glycerate. Reaction R03140. No gene is listed for this step.
Step 2: 2-Phosphoglycolate => Glycolate. Reaction R01334. No gene is listed for this step.
Step 3: Glycolate + Oxygen <=> Glyoxylate + Hydrogen peroxide (R00475, EC 1.1.3.15). Catalysed by (S)-2-hydroxy-acid oxidase: CLAFUR5_03942, CLAFUR5_09622, CLAFUR5_09992, CLAFUR5_00365.
Step 4: Hydrogen peroxide => Oxygen. 2 Hydrogen peroxide <=> Oxygen + 2 H2O (R00009, EC 1.11.1.6). Catalysed by catalase: CLAFUR5_04471, CLAFUR5_05660, CLAFUR5_06233, CLAFUR5_08278, CLAFUR5_00379.
Step 5: From the product of step 3: Glyoxylate + L-Glutamate => 2-Oxoglutarate + Glycine. Glycine + 2-Oxoglutarate <=> Glyoxylate + L-Glutamate (R00372, EC 2.6.1.44). Catalysed by alanine-glyoxylate transaminase / serine-glyoxylate transaminase / serine-pyruvate transaminase: CLAFUR5_13599, CLAFUR5_01853.
* Alternative to step 5: Glyoxylate => Glycine. L-Alanine + Glyoxylate <=> Pyruvate + Glycine (R00369, EC 2.6.1.44). Catalysed by alanine-glyoxylate transaminase / serine-glyoxylate transaminase / serine-pyruvate transaminase: CLAFUR5_13599, CLAFUR5_01853.
Step 6: Glycine => L-Serine. 5,10-Methylenetetrahydrofolate + Glycine + H2O <=> Tetrahydrofolate + L-Serine (R00945, EC 2.1.2.1). Catalysed by glycine hydroxymethyltransferase: CLAFUR5_09618, CLAFUR5_13036.
Step 7: L-Serine + Glyoxylate <=> Hydroxypyruvate + Glycine (R00588, EC 2.6.1.45). Catalysed by alanine-glyoxylate transaminase / serine-glyoxylate transaminase / serine-pyruvate transaminase: CLAFUR5_13599, CLAFUR5_01853.
Step 8: Hydroxypyruvate => D-Glycerate. D-Glycerate + NAD+ <=> Hydroxypyruvate + NADH + H+ (R01388, EC 1.1.1.26). Catalysed by glyoxylate reductase: CLAFUR5_06321, CLAFUR5_06411.
Step 9: D-Glycerate => 3-Phospho-D-glycerate. Reaction R01514. No gene is listed for this step.
Step 10: From the product of step 7: Glycine => Ammonia. Glycine + Tetrahydrofolate + NAD+ <=> 5,10-Methylenetetrahydrofolate + Ammonia + CO2 + NADH + H+ (R01221, EC 1.4.1.27). Catalysed by glycine cleavage system P protein (glycine dehydrogenase): CLAFUR5_10196; dihydrolipoyl dehydrogenase: CLAFUR5_09149; glycine cleavage system T protein (aminomethyltransferase): CLAFUR5_02040; glycine cleavage system H protein: CLAFUR5_03746.

Further reactions
* Acetyl-CoA => Acetoacetyl-CoA. 2 Acetyl-CoA <=> CoA + Acetoacetyl-CoA (R00238, EC 2.3.1.9). Catalysed by acetyl-CoA C-acetyltransferase: CLAFUR5_08626, CLAFUR5_12075.
* Oxalate => Formate. Oxalate <=> Formate + CO2 (R00522, EC 4.1.1.2). Catalysed by oxalate decarboxylase: CLAFUR5_10153.
* Formate <=> CO2. Formate + NAD+ <=> H+ + CO2 + NADH (R00519, EC 1.17.1.9). Catalysed by formate dehydrogenase: CLAFUR5_02862.
* Oxalate => Oxalyl-CoA. ATP + Oxalate + CoA <=> AMP + Diphosphate + Oxalyl-CoA (R01558, EC 6.2.1.8). Catalysed by oxalate---CoA ligase: CLAFUR5_12667, CLAFUR5_14029.
* Glycolate <=> Glyoxylate. Glycolate + NAD+ <=> Glyoxylate + NADH + H+ (R00717, EC 1.1.1.26). Catalysed by glyoxylate reductase: CLAFUR5_06321, CLAFUR5_06411.
* L-Glutamate => L-Glutamine. ATP + L-Glutamate + Ammonia <=> ADP + Orthophosphate + L-Glutamine (R00253, EC 6.3.1.2). Catalysed by glutamine synthetase: CLAFUR5_04402, CLAFUR5_01225.
* D-Glycerate => 2-Phospho-D-glycerate. D-Glycerate + ATP <=> 2-Phospho-D-glycerate + ADP (R08572, EC 2.7.1.165). Catalysed by glycerate 2-kinase: CLAFUR5_12132.
* Acetate => Acetyl-CoA. ATP + Acetate + CoA <=> AMP + Diphosphate + Acetyl-CoA (R00235, EC 6.2.1.1). Catalysed by acetyl-CoA synthetase: CLAFUR5_04580, CLAFUR5_01294.
* 4-Hydroxy-2-oxoglutarate <=> Pyruvate + Glyoxylate (R00470, EC 4.1.3.16). Catalysed by 4-hydroxy-2-oxoglutarate aldolase: CLAFUR5_02034, CLAFUR5_09491.
* N-Formylderivatives => Formate. Formamide + H2O <=> Formate + Ammonia (R00524, EC 3.5.1.49). Catalysed by formamidase: CLAFUR5_09789.
* N-Formylderivatives => Formate. 10-Formyltetrahydrofolate + H2O <=> Formate + Tetrahydrofolate (R00944, EC 3.5.1.10). Catalysed by formyltetrahydrofolate deformylase: CLAFUR5_12513.

Compounds on the reference map, across all species
Oxygen; CO2; Ammonia; Pyruvate; Acetyl-CoA; L-Glutamate; 2-Oxoglutarate; Hydrogen peroxide; Acetate; Oxaloacetate; Glycine; Succinate; Glyoxylate; Formate; L-Glutamine; L-Serine; Succinyl-CoA; Propanoyl-CoA; Glycerone phosphate; Butanoyl-CoA; (S)-Malate; Citrate; Glycolate; Hydroxypyruvate; 3-Phospho-D-glycerate; Oxalate; D-Glycerate; Glycolaldehyde; Isocitrate; Oxalyl-CoA; Acetoacetyl-CoA; cis-Aconitate; meso-Tartaric acid; 2-Phospho-D-glycerate; (S)-Methylmalonyl-CoA; Formyl-CoA; Crotonoyl-CoA; Pentanoyl-CoA; (R,R)-Tartaric acid; Dihydroxyfumarate; 2-Phosphoglycolate; 4-Hydroxy-2-oxoglutarate; 2-Hydroxy-3-oxopropanoate; D-Ribulose 1,5-bisphosphate; (R)-Methylmalonyl-CoA; Ethylene glycol; Mesaconate; 3-Ethylmalate; 3-Oxalomalate; 3-Propylmalate; Formyl phosphate; 2-Hydroxy-3-oxoadipate; 2-Hydroxy-3-oxosuccinate; trans-2,3-Epoxysuccinate; (R)-3-Hydroxybutanoyl-CoA; L-threo-3-Methylaspartate; L-Malyl-CoA; L-erythro-3-Methylmalyl-CoA; 2-Methylfumaryl-CoA; N-Formylderivatives; (2S)-Ethylmalonyl-CoA; (2S)-Methylsuccinyl-CoA; (2R)-Ethylmalonyl-CoA; D-Ribulose 1-phosphate

Modules complete in this genome
* Glyoxylate cycle (M00012)
* Glycine cleavage system (M00621)

Related pathways
* Glycolysis / Gluconeogenesis; Citrate cycle (TCA cycle); Pentose phosphate pathway; Ascorbate and aldarate metabolism; Fatty acid degradation; Purine metabolism; Alanine, aspartate and glutamate metabolism; Glycine, serine and threonine metabolism; Pyruvate metabolism; Carbon fixation by Calvin cycle; Vitamin B6 metabolism; Nitrogen metabolism
